Propanoyl-CoA degradation in Pontivivens nitratireducens

Class: Metabolic intermediate metabolism. Proteins placed by automatic annotation (unreviewed entries).

Sub-pathway: succinyl-CoA from propanoyl-CoA
Step 1 of 3: propionyl-CoA carboxylase (EC 6.4.1.3). Genes: G8E03_05815 (A0A6G7VJZ7)
  propanoyl-CoA + hydrogencarbonate + ATP = (S)-methylmalonyl-CoA + ADP + phosphate + H(+) [RHEA:23720]
